Inflammatory bowel disease - Ursus americanus (American black bear)
KEGG pathway uar05321
Organism: Ursus americanus (American black bear) (Eukaryotes > Animals > Mammals > Carnivora)
Derived from the reference map by orthology, which does not show that the pathway is active here.
Class: Human Diseases > Immune disease

Interactions and regulation (reference wiring, genes placed by orthology):
  Key: -> activation, -| inhibition, => induced expression, =| repressed expression, --- binding, -+- dissociation, ..> indirect effect, -/- lost interaction, ... state change.
  TLR5 -> NFKB1/RELA
  NFKB1/RELA => TNF
  TLR2 -> NFKB1/RELA
  TLR4 -> NFKB1/RELA
  IFNG -> IFNGR1/IFNGR2
  IFNGR1/IFNGR2 -> STAT1
  STAT1 => TBX21
  TBX21 -| IL4; IL5 (expression)
  TBX21 => IL12RB2
  IL12RB2 -> STAT4
  IL12RB2 => IL18R1/IL18RAP (indirect effect)
  STAT4 => IL2
  IL18R1/IL18RAP -> JUN; NFKB1/RELA (indirect effect)
  JUN => IFNG
  NFKB1/RELA => IFNG
  IL18 -> IL18R1/IL18RAP
  NFKB1/RELA => IL12A/IL12B
  IL12A/IL12B -> IL12RB2; IL12RB1
  IL12RB1 -> STAT4
  IL12RB1 => IL18R1/IL18RAP (indirect effect)
  TGFB1/TGFB2/TGFB3 -> SMAD2/SMAD3 (indirect effect)
  IL6 -> STAT3 (indirect effect)
  STAT3 => IL21
  IL21 -> IL21R
  IL21R -> STAT3
  STAT3 -> IL23R (indirect effect)
  IL23R -> STAT3
  STAT3 => RORC; RORA
  RORA => IL17A/IL17F; IL22
  RORC => IL17A/IL17F; IL22
  FOXP3 -| RORC
  IL23A -> IL23R; IL12RB1
  IL12RB1 -> STAT3
  IL4 -> IL4R
  IL4R -> STAT6
  STAT6 => GATA3; IL10
  GATA3 => IL4 (indirect effect)
  GATA3 => IL5; IL13
  GATA3 -| IFNG (indirect effect)
  MAF => IL4
  NFATC1 => IL4
  TGFB1/TGFB2/TGFB3 -> FOXP3 (indirect effect)

Genes:
  NFKB1 (123788912): nuclear factor NF-kappa-B p105 subunit isoform X1 [K02580]
  TNF (123791076): tumor necrosis factor [K03156]
  IL1A (123799742): interleukin-1 alpha [K04383]
  NFATC1 (123787495): nuclear factor of activated T-cells, cytoplasmic 1 isoform X1 [K04446]
  JUN (123795376): transcription factor AP-1 [K04448]
  SMAD2 (123787367): mothers against decapentaplegic homolog 2 isoform X1 [K04500]
  IL1B (123799741): interleukin-1 beta [K04519]
  IFNG (123787294): interferon gamma [K04687]
  STAT3 (123781851): signal transducer and activator of transcription 3 isoform X1 [K04692]
  RELA (123778302): transcription factor p65 [K04735]
  IL12RB1 (123779817): LOW QUALITY PROTEIN: interleukin-12 receptor subunit beta-1 [K05063]
  IL12RB2 (123795331): interleukin-12 receptor subunit beta-2 isoform X1 [K05064]
  IL23R (123794983): interleukin-23 receptor [K05065]
  IL4R (123778065): interleukin-4 receptor subunit alpha isoform X1 [K05071]
  IL21R (123778070): interleukin-21 receptor [K05075]
  IFNGR1 (123803346): interferon gamma receptor 1 [K05132]
  IFNGR2 (123784207): interferon gamma receptor 2 isoform X1 [K05133]
  IL18R1 (123776029): interleukin-18 receptor 1 isoform X1 [K05173]
  IL18RAP (123776037): interleukin 18 receptor accessory protein [K05174]
  IL6 (123788681): interleukin-6 [K05405]
  IL12A (123801580): interleukin-12 subunit alpha [K05406]
  IL12B (123788629): interleukin-12 subunit beta [K05425]
  IL23A (123787248): interleukin-23 subunit alpha [K05426]
  IL5 (123790368): interleukin-5 [K05428]
  IL2 (123793114): interleukin-2 [K05429]
  IL4 (123790366): interleukin-4 [K05430]
  IL21 (123793113): interleukin-21 [K05434]
  IL13 (123790538): interleukin-13 [K05435]
  IL10 (123785865): interleukin-10 [K05443]
  IL22 (123787291): interleukin-22 [K05445]
  IL18 (123792571): interleukin-18 isoform X1 [K05482]
  IL17A (123797053): interleukin 17A [K05489]
  IL17F (123797378): interleukin 17F [K05494]
  123790938: HLA class II histocompatibility antigen, DO alpha chain [K06752]
  123790941: HLA class II histocompatibility antigen, DM alpha chain isoform X1 [K06752]
  123790942: HLA class II histocompatibility antigen, DM beta chain isoform X1 [K06752]
  123790948: HLA class II histocompatibility antigen, DO beta chain isoform X1 [K06752]
  123790949: DLA class II histocompatibility antigen, DR-1 beta chain-like [K06752]
  123790950: boLa class II histocompatibility antigen, DQB*0101 beta chain [K06752]
  123790951: SLA class II histocompatibility antigen, DQ haplotype D alpha chain-like [K06752]
  123790953: DLA class II histocompatibility antigen, DR-1 beta chain [K06752]
  123790954: HLA class II histocompatibility antigen, DR alpha chain [K06752]
  123791051: LOW QUALITY PROTEIN: HLA class II histocompatibility antigen, DP alpha 1 chain [K06752]
  123794091: HLA class II histocompatibility antigen, DQ beta 1 chain-like [K06752]
  123794092: SLA class II histocompatibility antigen, DQ haplotype D alpha chain-like [K06752]
  RORA (123802516): RAR-related orphan receptor alpha [K08532]
  RORC (123787700): RAR-related orphan receptor gamma [K08534]
  MAF (123791424): transcription factor Maf [K09035]
  TLR2 (123793207): toll-like receptor 2 [K10159]
  TLR4 (123788027): toll-like receptor 4 [K10160]
  FOXP3 (123797190): forkhead box P3 [K10163]
  NOD2 (123798397): nucleotide-binding oligomerization domain-containing protein 2 isoform X1 [K10165]
  TBX21 (123802843): T-box protein 21 [K10166]
  TLR5 (123792070): toll-like receptor 5 [K10168]
  STAT1 (123798145): signal transducer and activator of transcription 1-alpha/beta isoform X1 [K11220]
  STAT4 (123798149): signal transducer and activator of transcription 4 [K11222]
  STAT6 (123787227): signal transducer and activator of transcription 6 isoform X1 [K11225]
  TGFB1 (123781846): transforming growth factor beta-1 proprotein isoform X1 [K13375]
  TGFB2 (123800112): transforming growth factor beta-2 proprotein isoform X1 [K13376]
  TGFB3 (123798962): transforming growth factor beta-3 proprotein [K13377]
  GATA3 (123802306): GATA-binding protein 3 [K17895]
  SMAD3 (123800821): mothers against decapentaplegic homolog 3 [K23605]
